NAD(+) biosynthesis in Secundilactobacillus kimchicus JCM 15530

Class: Cofactor biosynthesis. Proteins placed by automatic annotation (unreviewed entries).

Sub-pathway: nicotinate D-ribonucleotide from nicotinate
Step 1 of 1: nicotinate phosphoribosyltransferase (EC 6.3.4.21). Genes: FC96_GL001721 (A0A0R1HQW8)
  5-phospho-alpha-D-ribose 1-diphosphate + nicotinate + ATP + H2O = nicotinate beta-D-ribonucleotide + ADP + phosphate + diphosphate [RHEA:36163]

Sub-pathway: deamido-NAD(+) from nicotinate D-ribonucleotide
Step 1 of 1: nicotinate-nucleotide adenylyltransferase (EC 2.7.7.18). Genes: nadD (FC96_GL000147, A0A0R1I0H4)
  nicotinate beta-D-ribonucleotide + ATP + H(+) = deamido-NAD(+) + diphosphate [RHEA:22860]

Sub-pathway: NAD(+) from deamido-NAD(+) (ammonia route)
Step 1 of 1: NAD(+) synthase (EC 6.3.1.5). Genes: nadE (FC96_GL001722, A0A0R1HX66)
  deamido-NAD(+) + NH4(+) + ATP = AMP + diphosphate + NAD(+) + H(+) [RHEA:21188]
